Organism: Brevundimonas lenta. Proteins placed by automatic annotation (unreviewed entries).

Member: D-alanine--D-alanine ligase (EC 6.3.2.4). Genes: ddl (GGR12_001257, A0A7W6JC43)
  2 D-alanine + ATP = D-alanyl-D-alanine + ADP + phosphate + H(+) [RHEA:11224]
Member: UDP-N-acetylmuramate dehydrogenase (EC 1.3.1.98). Genes: murB (GGR12_001255, A0A7W6JC55)
  UDP-N-acetyl-alpha-D-muramate + NADP(+) = UDP-N-acetyl-3-O-(1-carboxyvinyl)-alpha-D-glucosamine + NADPH + H(+) [RHEA:12248]
Member: glutamate racemase (EC 5.1.1.3). Genes: murI (GGR12_000125, A0A7W6JBS6)
  L-glutamate = D-glutamate [RHEA:12813]
Member: UDP-N-acetylmuramoyl-L-alanine--D-glutamate ligase (EC 6.3.2.9). Genes: murD (GGR12_001185, A0A7W6JC71)
  UDP-N-acetyl-alpha-D-muramoyl-L-alanine + D-glutamate + ATP = UDP-N-acetyl-alpha-D-muramoyl-L-alanyl-D-glutamate + ADP + phosphate + H(+) [RHEA:16429]
Member: UDP-N-acetylglucosamine 1-carboxyvinyltransferase (EC 2.5.1.7). Genes: murA (GGR12_001351, A0A7W6JE84)
  phosphoenolpyruvate + UDP-N-acetyl-alpha-D-glucosamine = UDP-N-acetyl-3-O-(1-carboxyvinyl)-alpha-D-glucosamine + phosphate [RHEA:18681]
Member: UDP-N-acetylmuramate--L-alanine ligase (EC 6.3.2.8). Genes: murC (GGR12_001252, A0A7W6NP25)
  UDP-N-acetyl-alpha-D-muramate + L-alanine + ATP = UDP-N-acetyl-alpha-D-muramoyl-L-alanine + ADP + phosphate + H(+) [RHEA:23372]
Member: UDP-N-acetylmuramoyl-L-alanyl-D-glutamate--2,6-diaminopimelate ligase (EC 6.3.2.13). Genes: murE (GGR12_001182, A0A7W6JBZ8)
  UDP-N-acetyl-alpha-D-muramoyl-L-alanyl-D-glutamate + meso-2,6-diaminopimelate + ATP = UDP-N-acetyl-alpha-D-muramoyl-L-alanyl-gamma-D-glutamyl-meso-2,6-diaminopimelate + ADP + phosphate + H(+) [RHEA:23676]
Member: peptidoglycan glycosyltransferase (EC 2.4.99.28). Genes: GGR12_000005 (A0A7W6JBJ7), mtgA (GGR12_000725, A0A7W6JCZ7), mrdB (GGR12_002220, A0A7W6JDY2), GGR12_001606 (A0A7W6NNU5)
  [GlcNAc-(1->4)-Mur2Ac(oyl-L-Ala-gamma-D-Glu-L-Lys-D-Ala-D-Ala)](n)-di-trans,octa-cis-undecaprenyl diphosphate + beta-D-GlcNAc-(1->4)-Mur2Ac(oyl-L-Ala-gamma-D-Glu-L-Lys-D-Ala-D-Ala)-di-trans,octa-cis-undecaprenyl diphosphate = [GlcNAc-(1->4)-Mur2Ac(oyl-L-Ala-gamma-D-Glu-L-Lys-D-Ala-D-Ala)](n+1)-di-trans,octa-cis-undecaprenyl diphosphate + di-trans,octa-cis-undecaprenyl diphosphate + H(+) [RHEA:23708]
Member: UDP-N-acetylmuramoyl-tripeptide--D-alanyl-D-alanine ligase (EC 6.3.2.10). Genes: murF (GGR12_001183, A0A7W6JC15)
  D-alanyl-D-alanine + UDP-N-acetyl-alpha-D-muramoyl-L-alanyl-gamma-D-glutamyl-meso-2,6-diaminopimelate + ATP = UDP-N-acetyl-alpha-D-muramoyl-L-alanyl-gamma-D-glutamyl-meso-2,6-diaminopimeloyl-D-alanyl-D-alanine + ADP + phosphate + H(+) [RHEA:28374]
Member: phospho-N-acetylmuramoyl-pentapeptide-transferase (EC 2.7.8.13). Genes: mraY (GGR12_001184, A0A7W6JC01)
  UDP-N-acetyl-alpha-D-muramoyl-L-alanyl-gamma-D-glutamyl-meso-2,6-diaminopimeloyl-D-alanyl-D-alanine + di-trans,octa-cis-undecaprenyl phosphate = di-trans,octa-cis-undecaprenyl diphospho-N-acetyl-alpha-D-muramoyl-L-alanyl-D-glutamyl-meso-2,6-diaminopimeloyl-D-alanyl-D-alanine + UMP [RHEA:28386]
Member: undecaprenyldiphospho-muramoylpentapeptide beta-N-acetylglucosaminyltransferase (EC 2.4.1.227). Genes: murG (GGR12_001187, A0A7W6JDT9)
  di-trans,octa-cis-undecaprenyl diphospho-N-acetyl-alpha-D-muramoyl-L-alanyl-D-glutamyl-meso-2,6-diaminopimeloyl-D-alanyl-D-alanine + UDP-N-acetyl-alpha-D-glucosamine = di-trans,octa-cis-undecaprenyl diphospho-[N-acetyl-alpha-D-glucosaminyl-(1->4)]-N-acetyl-alpha-D-muramoyl-L-alanyl-D-glutamyl-meso-2,6-diaminopimeloyl-D-alanyl-D-alanine + UDP + H(+) [RHEA:31227]
Other members. Genes: murJ (GGR12_000371, A0A7W6JAI8), GGR12_001383 (A0A7W6JCD3), GGR12_002365 (A0A7W6JE81)

Pathway: peptidoglycan biosynthesis (cell wall biogenesis) in Brevundimonas lenta.
